Pathway: Novobiocin biosynthesis - Gracilibacillus salitolerans
KEGG pathway grc00401
Organism: Gracilibacillus salitolerans (Prokaryotes > Bacteria > Bacilli > Gracilibacillus)
Projected from a reference pathway through KEGG orthologs, so not all of it need apply to this organism.
Class: Metabolism > Biosynthesis of other secondary metabolites

Reactions:
  L-Tyrosine <=> 3-(4-Hydroxyphenyl)pyruvate. L-Tyrosine + 2-Oxoglutarate <=> 3-(4-Hydroxyphenyl)pyruvate + L-Glutamate (R00734, EC 2.6.1.1, 2.6.1.9). Catalysed by aspartate aminotransferase: GI584_12295; histidinol-phosphate aminotransferase: GI584_12425.
  Prephenate => 3-(4-Hydroxyphenyl)pyruvate. Prephenate + NAD+ <=> 3-(4-Hydroxyphenyl)pyruvate + CO2 + NADH + H+ (R01728, EC 1.3.1.12). Catalysed by prephenate dehydrogenase: GI584_12420.
